MapMan bin: Vesicle trafficking > post-Golgi trafficking > target membrane fusion > membrane fusion complexes > Qa-type SNARE components > SYP2-group component
Species: Eragrostis curvula
Database: MapMan bin assignment (PLAZA 5.0)
Identifier: 22.3.5.1.1.2
Parent bin: Vesicle trafficking > post-Golgi trafficking > target membrane fusion > membrane fusion complexes > Qa-type SNARE components

Genes assigned to this bin (2):
- EJB05_19658
- EJB05_32122
